UMP biosynthesis via de novo pathway in Muricoccus roseus

Class: Pyrimidine metabolism. Proteins placed by automatic annotation (unreviewed entries).

Sub-pathway: (S)-dihydroorotate from bicarbonate
Step 1 of 3: carbamoyl-phosphate synthase (glutamine-hydrolyzing) (EC 6.3.5.5); glutaminase (EC 3.5.1.2). Genes: carA (SAMN02745194_00446, A0A1M6BCL6)
  hydrogencarbonate + L-glutamine + 2 ATP + H2O = carbamoyl phosphate + L-glutamate + 2 ADP + phosphate + 2 H(+) [RHEA:18633]
  L-glutamine + H2O = L-glutamate + NH4(+) [RHEA:15889]
Step 1 of 3: carbamoyl-phosphate synthase (glutamine-hydrolyzing) (EC 6.3.5.5); carbamoyl-phosphate synthase (ammonia) (EC 6.3.4.16). Genes: carB (SAMN02745194_00441, A0A1M6BC64)
  hydrogencarbonate + L-glutamine + 2 ATP + H2O = carbamoyl phosphate + L-glutamate + 2 ADP + phosphate + 2 H(+) [RHEA:18633]
  hydrogencarbonate + NH4(+) + 2 ATP = carbamoyl phosphate + 2 ADP + phosphate + 2 H(+) [RHEA:18029]
Step 2 of 3: aspartate carbamoyltransferase (EC 2.1.3.2). Genes: pyrB (SAMN02745194_02316, A0A1M6IGT4)
  carbamoyl phosphate + L-aspartate = N-carbamoyl-L-aspartate + phosphate + H(+) [RHEA:20013]

Sub-pathway: orotate from (S)-dihydroorotate (quinone route)
Step 1 of 1: dihydroorotate dehydrogenase (quinone) (EC 1.3.5.2). Genes: SAMN02745194_03520 (A0A1M6MLP1)
  (S)-dihydroorotate + a quinone = orotate + a quinol [RHEA:30187]

Sub-pathway: UMP from orotate
Step 1 of 2: orotate phosphoribosyltransferase (EC 2.4.2.10). Genes: pyrE (SAMN02745194_02758, A0A1M6JZ94)
  orotidine 5'-phosphate + diphosphate = orotate + 5-phospho-alpha-D-ribose 1-diphosphate [RHEA:10380]
Step 2 of 2: orotidine-5'-phosphate decarboxylase (EC 4.1.1.23). Genes: pyrF (SAMN02745194_01442, A0A1M6FGK0)
  orotidine 5'-phosphate + H(+) = UMP + CO2 [RHEA:11596]
